Isopentenyl diphosphate biosynthesis via mevalonate pathway in Aeriscardovia aeriphila

Class: Isoprenoid biosynthesis. Proteins placed by automatic annotation (unreviewed entries).

Other members. Genes: AEAE_0723 (A0A261FB28), AEAE_0721 (A0A261FB91)
